Disease: agammaglobulinemia
Species: Mus musculus
Database: Rat Genome Database disease ontology annotations
Description: A B cell deficiency that is caused by a reduction in all types of gamma globulins.
Identifier: DOID:2583
Synonyms: agammaglobulinemias; hypogammaglobulinemia; hypogammaglobulinemias; mu heavy chain deficiency
Parent terms: is a monogenic disease; is a lymphoproliferative syndrome; is a B cell deficiency; is a blood protein disease
Child terms with annotated genes: agammaglobulinemia 4 (1); isolated growth hormone deficiency type III (1); immunodeficiency 100 (1); neurodevelopmental disorder with hypotonia, poor growth, dysmorphic facies, and agammaglobulinemia (1); agammaglobulinemia 5 (1); agammaglobulinemia 2 (1); agammaglobulinemia 1 (2); agammaglobulinemia 3 (1); agammaglobulinemia 6 (1); agammaglobulinemia 7 (1); agammaglobulinemia 9 (1); agammaglobulinemia 10 (1); autosomal recessive osteopetrosis 7 (1); immunodeficiency 59 (1); common variable immunodeficiency (33); X-linked agammaglobulinemia (3); adenosine deaminase deficiency (5); X-Linked Hypogammaglobulinemia (1); Agammaglobulinemia 8 (1)
Evidence codes: ISO sequence orthology

Genes annotated directly (7):
- Blnk (B cell linker): ISO from CTD | susceptibility, ISO PMID:10583958
- Btk (Bruton agammaglobulinemia tyrosine kinase): ISO from ClinVar PMID:11438999; ISO from CTD PMID:15142874 | susceptibility, ISO PMID:8162018
- Card11 (caspase recruitment domain family, member 11): ISO from ClinVar PMID:23027925
- Cd19 (CD19 antigen): ISO from CTD PMID:16672701
- Coa8 (cytochrome c oxidase assembly factor 8): ISO from ClinVar PMID:25175347
- Lrrc8a (leucine rich repeat containing 8A VRAC subunit A): ISO from CTD; ISO PMID:14660746
- Spi1 (Spi-1 proto-oncogene): ISO from ClinVar PMID:25741868

Genes annotated directly: ISO from CTD (5):
Cd79b, Ighm, Igll1, Tcf3, Cd79a

Further genes annotated to more specific terms (44):
Ada Mbl2 Pik3r1 Sash3 Tnfrsf11a Icos Cd81 Nfkb1 Nfkb2 Ttc7 Prkcd Pik3ca Slc39a7 Tnfsfm13 Cd40lg Acvrl1 Lrba Tnfrsf13b Il21 Ms4a1 Rag2 Cr2 Myo9a Dclre1c Crb2
Pecam1 Oas1g Ikzf1 Nbn Il21r Sec61a1 Sh3kbp1 Sel1l Rhog Tnfrsf13c H2-Ab1 Ikbkg Rag1 Tnfsf12 Ret Hyou1 Irf2bp2 Nfkbid Jak3
